One subsystem of EMBL GEMs bacterium 2013Ark19i 2013Arg14, a genome-scale metabolic model of bacterium 2013Ark19i 2013Arg14: 11 reactions and 17 genes.
The model file names no subsystems; reactions are grouped by the subsystem or pathway that their identifiers have in BiGG, VMH, KEGG or MetaCyc, so a group may be only a fragment of its pathway.

reaction | equation | compartment | EC | gene rule | PMID
Enolase | D-Glycerate 2-phosphate <-> H2O + Phosphoenolpyruvate | cytosol | 4.2.1.11 | WP_092403670.1 or WP_092411294.1 or WP_092415443.1 or WP_092460199.1 | -
Pyruvate kinase | ADP + H+ + Phosphoenolpyruvate -> ATP + Pyruvate | cytosol | 2.7.1.40 | WP_092401999.1 or WP_092403560.1 | -
Pyruvate dehydrogenase | Coenzyme A + Nicotinamide adenine dinucleotide + Pyruvate -> Acetyl-CoA + CO2 + Nicotinamide adenine dinucleotide - reduced | cytosol | 2.3.1.12 | (WP_092400960.1 and WP_092401003.1 and WP_092401006.1) or (WP_092401003.1 and WP_092401006.1 and WP_092401949.1) | -
Fructose-bisphosphate aldolase | D-Fructose 1,6-bisphosphate <-> Dihydroxyacetone phosphate + Glyceraldehyde 3-phosphate | cytosol | 4.1.2.13 | WP_092401853.1 | -
Triose-phosphate isomerase | Dihydroxyacetone phosphate <-> Glyceraldehyde 3-phosphate | cytosol | 5.3.1.1 | WP_092401635.1 | -
Glyceraldehyde-3-phosphate dehydrogenase | Glyceraldehyde 3-phosphate + Nicotinamide adenine dinucleotide + Phosphate <-> 3-Phospho-D-glyceroyl phosphate + H+ + Nicotinamide adenine dinucleotide - reduced | cytosol | 1.2.1.59 | WP_092402763.1 | -
Glyceraldehyde-3-phosphate dehydrogenase (NAD(P)+) (phosphorylating) | 3-Phospho-D-glyceroyl phosphate + H+ + Nicotinamide adenine dinucleotide phosphate - reduced -> Glyceraldehyde 3-phosphate + Nicotinamide adenine dinucleotide phosphate + Phosphate | cytosol | 1.2.1.59 | WP_092402763.1 | -
Phosphoglycerate kinase | 3-Phospho-D-glycerate + ATP <-> 3-Phospho-D-glyceroyl phosphate + ADP | cytosol | 2.7.2.3 | WP_092401635.1 or WP_092402812.1 | -
Fructose-bisphosphatase | D-Fructose 1,6-bisphosphate + H2O -> D-Fructose 6-phosphate + Phosphate | cytosol | 3.1.3.11 | WP_092402759.1 | -
PEPCK re | GTP + Oxaloacetate -> CO2 + GDP + Phosphoenolpyruvate | cytosol | 4.1.1.32 | WP_092403252.1 | -
Phosphoglycerate mutase | D-Glycerate 2-phosphate <-> 3-Phospho-D-glycerate | cytosol | 5.4.2.12 | WP_092401136.1 | -

Genes: WP_092403670.1, WP_092411294.1, WP_092415443.1, WP_092460199.1, WP_092401853.1, WP_092402759.1, WP_092402763.1, WP_092400960.1, WP_092401003.1, WP_092401006.1, WP_092401949.1, WP_092403252.1, WP_092401635.1, WP_092402812.1, WP_092401136.1, WP_092401999.1, WP_092403560.1

Subsystem: Glycolysis / Gluconeogenesis